CDP-diacylglycerol biosynthesis in Rugamonas brunnea

Class: Phospholipid metabolism. Proteins placed by automatic annotation (unreviewed entries).

Sub-pathway: CDP-diacylglycerol from sn-glycerol 3-phosphate
Step 3 of 3: phosphatidate cytidylyltransferase (EC 2.7.7.41). Genes: H3H37_16465 (A0A7W2EU72)
  a 1,2-diacyl-sn-glycero-3-phosphate + CTP + H(+) = a CDP-1,2-diacyl-sn-glycerol + diphosphate [RHEA:16229]
